Organism: Gilliamella apis. Proteins placed by automatic annotation (unreviewed entries).

Sub-pathway: UDP from UMP (UMPK route)
Step 1 of 1: UMP kinase (EC 2.7.4.22). Genes: pyrH (DKK78_11445, A0A242NRZ4)
  UMP + ATP = UDP + ADP [RHEA:24400]

Sub-pathway: CTP from UDP
Step 2 of 2: CTP synthase (glutamine hydrolyzing) (EC 6.3.4.2). Genes: pyrG (DKK78_07945, A0A2V4DLY8)
  UTP + L-glutamine + ATP + H2O = CTP + L-glutamate + ADP + phosphate + 2 H(+) [RHEA:26426]
  L-glutamine + H2O = L-glutamate + NH4(+) [RHEA:15889]
  UTP + NH4(+) + ATP = CTP + ADP + phosphate + 2 H(+) [RHEA:16597]

Pathway: CTP biosynthesis via de novo pathway (pyrimidine metabolism) in Gilliamella apis.
